Organism: Marchantia polymorpha
Source: MapMan bin assignment (MapMan store resource 538)

ATP sulfurylase (1):
mapoly0142s0006

Adenosine phosphosulfate kinase (2):
mapoly0001s0168, mapoly0151s0024

(phospho)adenosine phosphosulfate reductase (1):
mapoly0154s0046

Fd-dependent sulfite reductase (1):
mapoly0149s0024

MapMan bin: Nutrient uptake > sulfur assimilation > sulfate assimilation
Identifier: 25.2.1
Parent bin: Nutrient uptake > sulfur assimilation
Child terms with annotated genes: Nutrient uptake > sulfur assimilation > sulfate assimilation > ATP sulfurylase (APS) (1); Nutrient uptake > sulfur assimilation > sulfate assimilation > adenosine phosphosulfate kinase (APK) (2); Nutrient uptake > sulfur assimilation > sulfate assimilation > (phospho)adenosine phosphosulfate reductase (APR) (1); Nutrient uptake > sulfur assimilation > sulfate assimilation > Fd-dependent sulfite reductase (SIR) (1)
